MapMan bin: Cell wall organisation
Species: Solanum lycopersicum
Database: MapMan bin assignment (PLAZA 5.0)
Identifier: 21
Child terms with annotated genes: Cell wall organisation > cellulose (53); Cell wall organisation > Casparian strip formation (9); Cell wall organisation > hemicellulose (125); Cell wall organisation > pectin (178); Cell wall organisation > cell wall proteins (92); Cell wall organisation > cell wall hydroxycinnamic acids (1); Cell wall organisation > lignin (54); Cell wall organisation > callose (12); Cell wall organisation > sporopollenin (13); Cell wall organisation > cutin and suberin (57)

Cell wall organisation > cellulose (53):
- Cel2 (endo-1,4-beta-glucanase precursor)
- Cel3 (endo-1,4-beta-glucanase)
- cel7 (endo-1,4-beta-D-glucanase)
- Cel8 (endo-beta-1,4-D-glucanase)
- cellulase (endo-1,4-beta-glucanase precursor)
- COBRA-like (protein COBRA-like)
- LOC101244034 (protein unc-13 homolog)
- LOC101244370 (endoglucanase 25-like)
- LOC101246281 (cellulose synthase A catalytic subunit 4 [UDP-forming])
- LOC101246575 (endoglucanase 5)
- LOC101246863 (cellulose synthase A catalytic subunit 3 [UDP-forming])
- LOC101247910 (kinesin-like protein KIN-4A)
- LOC101248382 (cellulose synthase A catalytic subunit 2 [UDP-forming])
- LOC101248888 (cellulose synthase A catalytic subunit 7 [UDP-forming])
- LOC101250111 (uncharacterized LOC101250111)
- LOC101250357 (protein KINESIN LIGHT CHAIN-RELATED 2-like)
- LOC101252834 (protein COBRA)
- LOC101252859 (chitinase-like protein 1)
- LOC101253146 (COBRA-like protein 4)
- LOC101253530 (probable glycosyltransferase STELLO1)
- LOC101254155 (endoglucanase 12)
- LOC101254426 (chitinase-like protein 1)
- LOC101257147 (uncharacterized membrane protein At1g16860)
- LOC101257902 (COBRA-like protein 10)
- LOC101258301 (glycosyltransferase-like KOBITO 1)
- LOC101259823 (COBRA-like protein 1)
- LOC101260024 (cellulose synthase A catalytic subunit 2 [UDP-forming])
- LOC101260119 (COBRA-like protein 4)
- LOC101260407 (COBRA-like protein 4)
- LOC101260415 (COBRA-like protein 4)
- LOC101261539 (cellulose synthase A catalytic subunit 1 [UDP-forming])
- LOC101263360 (glycosyltransferase-like protein)
- LOC101263703 (probable cellulose synthase A catalytic subunit 3 [UDP-forming])
- LOC101264303 (uncharacterized membrane protein At1g16860)
- LOC101265885 (protein CELLULOSE SYNTHASE INTERACTIVE 3-like)
- LOC101265982 (cellulose synthase A catalytic subunit 5 [UDP-forming])
- LOC101267672 (cellulose synthase A catalytic subunit 8 [UDP-forming])
- LOC101267739 (COBRA-like protein 7)
- LOC104648484 (protein TRACHEARY ELEMENT DIFFERENTIATION-RELATED 6)
- LOC138347340 (protein TRACHEARY ELEMENT DIFFERENTIATION-RELATED 7-like)
- Solyc01g103860.4
- Solyc01g103877.1
- Solyc01g111050.4
- Solyc02g091000.4
- Solyc03g033280.1
- Solyc04g015740.3
- Solyc04g054480.3
- Solyc06g054660.1
- Solyc06g060160.3
- Solyc07g064200.4
- Solyc08g008460.2
- Solyc09g075540.1
- Solyc12g055970.3

Cell wall organisation > Casparian strip formation (9):
- LOC101255546 (casparian strip membrane protein 1)
- LOC101244870 (casparian strip membrane protein 2)
- LOC101263718 (casparian strip membrane protein 3-like)
- LOC101244834 (casparian strip membrane protein 1)
- Solyc02g088160.4
- LOC101255894 (dirigent protein 25)
- LOC101244987 (casparian strip membrane protein 1-like)
- LOC101254107 (transcription factor MYB36)
- LOC101248378 (casparian strip membrane protein 2-like)

Cell wall organisation > hemicellulose (125):
- LOC101247341 (xyloglucan galactosyltransferase XLT2)
- LOC101251178 (probable xyloglucan glycosyltransferase 12)
- Solyc06g061210.4
- LOC101250897 (probable beta-1,4-xylosyltransferase IRX10L)
- LOC101262359 (probable beta-1,3-galactosyltransferase 14)
- LOC101265391 (mannan endo-1,4-beta-mannosidase 7)
- Solyc09g007420.4
- LOC101256971 (alpha-xylosidase 1)
- LOC101262558 (probable galacturonosyltransferase-like 7)
- Solyc06g064800.2
- LOC101246437 (glucomannan 4-beta-mannosyltransferase 2-like)
- LOC101245676 (probable beta-1,3-galactosyltransferase 2)
- LOC101254142 (cellulose synthase-like protein D4)
- LOC101262370 (uncharacterized LOC101262370)
- LOC101256831 (beta-1,3-galactosyltransferase 7)
- Solyc09g057640.4
- LOC101262856 (cellulose synthase-like protein D5)
- Solyc05g052430.3
- LOC101245618 (glucomannan 4-beta-mannosyltransferase 2)
- Solyc08g068430.4
- LOC101247911 (probable galacturonosyltransferase-like 1)
- LOC101254463 (probable xyloglucan glycosyltransferase 12)
- LOC101264049 (protein trichome birefringence-like 34)
- Solyc03g005830.4
- LOC101262342 (glucomannan 4-beta-mannosyltransferase 1-like)
- LOC101267232 (mannan endo-1,4-beta-mannosidase 7-like)
- Solyc01g067930.4
- LOC101264677 (mannan endo-1,4-beta-mannosidase 2)
- Solyc03g043970.3
- Solyc01g103360.4
- LOC101243911 (cellulose synthase-like protein D3)
- LOC101257124 (protein trichome birefringence-like 35)
- Solyc03g043920.4
- LOC101261972 (mannan endo-1,4-beta-mannosidase 6)
- LOC101267348 (probable galacturonosyltransferase-like 4)
- LOC101248326 (protein trichome birefringence-like 3)
- LOC101253644 (glucomannan 4-beta-mannosyltransferase 9)
- LOC101268423 (protein REDUCED WALL ACETYLATION 2)
- TBG7 (beta-galactosidase)
- LOC101244835 (protein trichome birefringence-like 34)
- LOC112941537 (GDSL esterase/lipase At3g26430-like)
- LOC101267826 (protein trichome birefringence-like 42)
- LOC101251138 (xyloglucan galactosyltransferase XLT2)
- LOC101254023 (mannan endo-1,4-beta-mannosidase 4-like)
- LOC101249433 (probable beta-1,3-galactosyltransferase 2)
- Solyc05g006510.2
- LOC101260527 (galactoside 2-alpha-L-fucosyltransferase)
- Solyc05g009820.4
- LOC101260790 (probable beta-1,3-galactosyltransferase 8)
- Solyc07g062590.4
- LOC101251781 (protein trichome birefringence-like 33)
- LOC101260319 (xyloglucan-specific galacturonosyltransferase 1-like)
- LOC101261440 (probable xyloglucan galactosyltransferase GT20)
- MAN2 (mannan endo-1,4-beta-mannosidase 2)
- LOC101254610 (probable beta-1,3-galactosyltransferase 2)
- LOC101245358 (GDSL esterase/lipase At3g26430-like)
- LOC101247643 (beta-1,3-galactosyltransferase 7)
- LOC101263823 (protein MANNAN SYNTHESIS-RELATED 2)
- Solyc01g020130.3
- LOC101267405 (probable xyloglucan 6-xylosyltransferase 3)
- LOC101267858 (cellulose-synthase-like)
- LOC101259187 (probable xyloglucan endotransglucosylase/hydrolase protein 32)
- LOC101254052 (protein REDUCED WALL ACETYLATION-like)
- LOC101250703 (beta-1,6-galactosyltransferase GALT29A)
- LOC101262471 (beta-glucuronosyltransferase GlcAT14B)
- LOC101266283 (glycosyltransferase 6-like)
- LOC101262642 (protein trichome birefringence-like 23)
- LOC101252137 (protein trichome birefringence-like 34)
- LOC101247596 (cellulose synthase-like protein D3)
- Solyc11g005760.3
- Solyc04g007150.3
- Solyc02g089880.4
- LOC101264271 (glucomannan 4-beta-mannosyltransferase 9)
- Solyc06g050920.4
- LOC101245376 (mannan endo-1,4-beta-mannosidase 2)
- LOC101263017 (putative UDP-glucuronate:xylan alpha-glucuronosyltransferase 3)
- Solyc10g009590.4
- LOC101257636 (protein ALTERED XYLOGLUCAN 9)
- LOC101267312 (glucomannan 4-beta-mannosyltransferase 9-like)
- LOC101247584 (probable beta-1,4-xylosyltransferase IRX9H)
- Solyc11g031950.1
- pglcat8 (glycosyltransferase)
- LOC101260637 (UDP-glucuronate:xylan alpha-glucuronosyltransferase 2)
- Solyc03g077910.4
- LOC101263331 (xyloglucan galactosyltransferase XLT2)
- LOC101260212 (xylan O-acetyltransferase 1)
- LOC101250702 (xylan O-acetyltransferase 1-like)
- LOC101252560 (probable beta-1,4-xylosyltransferase IRX10L)
- LOC101266460 (probable galacturonosyltransferase-like 7)
- LOC101268733 (protein trichome birefringence-like 34)
- LOC101261522 (cellulose synthase-like protein D1)
- Solyc01g008050.4
- LOC101255423 (beta-glucuronosyltransferase GlcAT14C)
- LOC101247477 (protein trichome birefringence-like 3)
- LOC101260603 (probable glucuronoxylan glucuronosyltransferase IRX7)
- Man4 (mannan endo-1,4-beta-mannosidase)
- Solyc02g065530.4
- Solyc01g098970.3
- LOC101253484 (probable beta-1,4-xylosyltransferase IRX10L)
- LOC101254673 (protein trichome birefringence-like 33)
- LOC101265190 (probable galacturonosyltransferase-like 10)
- LOC101250893 (xylan O-acetyltransferase 1-like)
- LOC101261246 (protein MANNAN SYNTHESIS-RELATED 1-like)
- LOC101255355 (mannan endo-1,4-beta-mannosidase 6)
- MAN3 (mannan endo-1,4-beta-mannosidase 3)
- LOC101249758 (cellulose synthase-like protein D4)
- LOC112940464 (uncharacterized LOC112940464)
- LOC101261121 (protein trichome birefringence-like 33)
- MAN1 (mannan endo-1,4-beta-mannosidase 1)
- LOC101255391 (UDP-glucuronate:xylan alpha-glucuronosyltransferase 2-like)
- LOC101249747 (cellulose synthase-like protein D3)
- Solyc02g081230.4
- LOC138349158 (mannan endo-1,4-beta-mannosidase 5-like)
- LOC101261727 (galactoside 2-alpha-L-fucosyltransferase-like)
- LOC101253570 (endo-1,4-beta-xylanase 1-like)
- LOC101254301 (probable galacturonosyltransferase-like 4)
- Solyc06g150126.1
- LOC101263677 (protein trichome birefringence-like 31)
- LOC101263437 (probable xyloglucan glycosyltransferase 5)
- Solyc01g098960.3
- Solyc03g043990.1
- LOC101263199 (probable xyloglucan 6-xylosyltransferase 5)
- Solyc04g077190.4
- LOC543796 (probable beta-1,4-xylosyltransferase IRX9H)
- LOC101256721 (uncharacterized LOC101256721)

Cell wall organisation > pectin (178):
Solyc02g067450.4, LOC101265794, Solyc09g091730.4, LOC101247562, LOC101260834, LOC101265077, LOC101261743, LOC101258057, TBG2, LOC101253061, LOC101258783, LOC101263008, LOC101256106, Solyc10g047030.3, Solyc05g047590.4, LOC101252064, TBG5, Solyc08g014380.3, Solyc02g080200.4, Solyc09g091430.4, TBG4, Solyc06g062660.4, LOC109119119, LOC104648548, Arf/Xyl2,
LOC101260091, LOC101264501, LOC101252390, Solyc12g005320.3, LOC101244375, Arf/Xyl1, LOC101250652, PME3, Solyc08g005790.3, LOC101244298, LOC101247762, LOC101245716, LOC101264005, LOC101246061, Solyc09g075330.4, Solyc04g081120.1, Solyc10g077135.1, LOC101250168, Solyc05g054360.4, Solyc06g009190.4, Solyc08g074950.2, Solyc03g123630.4, LOC101249725, LOC101245743, Solyc01g099950.1,
LOC101248642, LOC101253120, LOC101257906, LOC101256717, LOC101261426, Solyc01g091060.2, Solyc09g008720.3, LOC101250914, LOC101268518, LOC101247960, Solyc01g099960.4, PS-2, LOC101257697, LOC101263475, LOC101260585, GP1, Solyc02g075620.4, LOC101260298, LOC101261106, TBG3, LOC101266668, Solyc12g019050.2, Solyc02g083830.2, Solyc11g070175.1, LAT56,
LOC101259294, LOC101261002, LOC101263048, LOC101245115, LOC101246090, LOC101268802, AROGP2, Solyc01g068120.4, LOC101247712, LOC101255775, LOC101253487, Solyc12g019440.3, LOC101254852, LOC101249735, Solyc06g009180.3, LOC101260450, LOC101268168, LOC101244677, LOC101253891, PG2, LOC101257588, LOC778293, AROGP3, LOC101265902, LOC543517,
Solyc08g078640.3, Solyc02g080910.4, LOC101257960, Solyc08g074990.3, Solyc11g008140.3, LOC101255939, Solyc12g009660.3, LOC101261266, Solyc03g058890.4, LOC101254615, Solyc05g053680.1, LOC101244818, Solyc10g083820.2, Solyc09g059980.3, PL, LOC101260911, LOC101243787, LOC101263915, Solyc01g067420.4, LOC101249384, LOC101248100, LOC101268322, LOC101260282, LOC101268391, Solyc04g082950.4,
LOC101251798, LOC101260192, LOC543515, LOC101260967, LOC101260962, LOC101262904, Solyc09g072950.1, Solyc02g068410.3, LOC101259611, LOC104645427, LOC101247796, Solyc10g049440.1, Solyc10g083750.3, Solyc01g099940.3, LOC101257682, Solyc08g042010.4, LOC101252430, Arf/Xyl4, Arf/Xyl3, kdsA, LOC101264933, Solyc08g075050.3, LOC101253933, LOC101268055, LOC101248083,
LOC101258163, TBG1, Solyc05g005040.4, LOC101252082, LOC101253584, LOC101245713, LOC101258907, Solyc05g013140.4, LOC101267139, LOC101260795, PME2.1, TBG6, LOC101246909, LOC101263458, LOC101258375, Solyc02g091680.4, PE1, Solyc03g078260.3, Solyc03g078090.4, LOC101251789, LOC101245514, LOC101267764, LOC101244626, LOC101260096, LOC101245759,
Solyc02g062150.3, Solyc11g051020.3, LOC101260787

Cell wall organisation > cell wall proteins (92):
- LOC101248516 (non-specific lipid transfer protein GPI-anchored 5)
- Solyc03g115270.3
- Solyc01g073680.4
- LOC101247727 (hydroxyproline O-galactosyltransferase GALT6)
- Solyc01g108900.4
- LOC101244241 (fasciclin superfamily protein)
- LOC101255812 (fasciclin-like arabinogalactan protein 1)
- LOC101244718 (non-specific lipid-transfer protein)
- LOC101266043 (expansin-B3)
- LOC101247631 (leucine-rich repeat extensin-like protein 4)
- Solyc01g010890.4
- LOC101265917 (classical arabinogalactan protein 5)
- LOC101250361 (hydroxyproline O-galactosyltransferase GALT2)
- LOC101247647 (expansin-like B1)
- LOC101251019 (expansin-A18)
- LOC101257369 (peptidyl serine alpha-galactosyltransferase)
- Solyc01g005985.1
- LOC101249482 (fasciclin-like arabinogalactan protein 12)
- LOC101268192 (non-specific lipid transfer protein GPI-anchored 12)
- Solyc09g082270.4
- Solyc11g005150.3
- LOC101264448 (hydroxyproline O-galactosyltransferase HPGT3)
- LOC101259446 (non-specific lipid transfer protein GPI-anchored 5-like)
- Solyc05g006680.4
- LOC101265484 (fasciclin-like arabinogalactan protein 1)
- EXPA10 (expansin)
- Solyc07g048090.2
- LOC101257101 (expansin-A10-like)
- LOC101258887 (expansin-like B1)
- LOC101246031 (classical arabinogalactan protein 5)
- LOC101265324 (expansin-A23-like)
- EXPA6 (expansin)
- LOC101261071 (expansin-B3)
- EXP1 (expansin)
- LOC101268246 (expansin-A13-like)
- LOC101252377 (fasciclin-like arabinogalactan protein 4)
- LOC101247353 (expansin-like B1)
- LOC101253918 (fasciclin-like arabinogalactan protein 14)
- LOC101244600 (fasciclin-like arabinogalactan protein 21)
- Solyc06g005560.4
- LOC101266502 (expansin-A23-like)
- LOC101264822 (putative fasciclin-like arabinogalactan protein 20)
- LOC101257531 (arabinogalactan protein 1)
- Solyc10g084780.3
- LOC101268404 (non-specific lipid transfer protein GPI-anchored 14-like)
- Solyc12g015690.3
- LOC543789 (beta 1,3-glycosyltransferase-like protein I)
- Solyc03g115320.3
- LOC101246605 (classical arabinogalactan protein 5-like)
- exp11 (expansin11)
- exp18 (expansin18)
- LOC101257107 (protein SEED AND ROOT HAIR PROTECTIVE PROTEIN-like)
- LOC101254060 (fasciclin-like arabinogalactan protein 11)
- LOC101267025 (hydroxyproline O-galactosyltransferase GALT3)
- Solyc04g074167.1
- LOC101253890 (arabinosyltransferase RRA3)
- Solyc08g006295.1
- LOC101260248 (fasciclin-like arabinogalactan protein 2)
- Solyc06g016790.3
- LOC101249754 (fasciclin-like arabinogalactan protein 12)
- Solyc11g072030.3
- Solyc07g063210.3
- Solyc12g089080.3
- LOC101254412 (arabinosyltransferase XEG113)
- LOC101254762 (non-specific lipid transfer protein GPI-anchored 5-like)
- EXP5 (expansin)
- LOC101251991 (non-specific lipid transfer protein GPI-anchored 5-like)
- exp12 (expansin-12)
- Solyc09g074450.1
- LOC101253289 (expansin-A8-like)
- LOC101256014 (fasciclin-like arabinogalactan protein 9)
- LOC101247133 (expansin-like B1)
- EXP2 (expansin)
- EXPA3 (expansin A3)
- LOC101261419 (fasciclin-like arabinogalactan protein 11)
- LOC101264614 (hydroxyproline O-galactosyltransferase GALT6)
- LOC101246675 (pollen-specific leucine-rich repeat extensin-like protein 3)
- LOC101261449 (non-specific lipid transfer protein GPI-anchored 5)
- EXPA8 (expansin)
- Solyc01g091530.4
- LOC101266209 (expansin-A23-like)
- EXLA1 (expansin-like protein precursor)
- LOC101261742 (non-specific lipid transfer protein GPI-anchored 5)
- Solyc12g006973.1
- LOC101251386 (non-specific lipid transfer protein GPI-anchored 21-like)
- LOC101260862 (uncharacterized LOC101260862)
- EXPA4 (expansin A4)
- LOC101254307 (non-specific lipid transfer protein GPI-anchored 5-like)
- Solyc09g082530.3
- Solyc12g006110.3
- Solyc12g006980.2
- Solyc02g092790.3

Cell wall organisation > cell wall hydroxycinnamic acids (1):
- LOC101247788 (aldehyde dehydrogenase 1)

Cell wall organisation > lignin (54):
- LOC101246220 (peroxidase 72-like)
- LOC101244438 (peroxidase superfamily protein)
- LOC101251829 (laccase-4-like)
- Solyc09g011970.3
- LOC101262367 (cytochrome P450 98A2-like)
- Solyc05g026350.2
- Solyc09g010995.1
- AnthOMT (flavonoid 3',5'-methyltransferase)
- LOC101246312 (peroxidase 72-like)
- LOC101245167 (cation-dependent phenylpropanoid and flavonoid 8-O-methyltransferase 1-like)
- LOC101265187 (caffeoyl-CoA O-methyltransferase-like)
- LOC101253619 (laccase-17-like)
- LOC101266944 (membrane steroid-binding protein 1)
- LOC101256479 (NADPH--cytochrome P450 reductase)
- LOC101264212 (peroxidase 9)
- LOC101250635 (cinnamyl alcohol dehydrogenase 1)
- LOC101257526 (beta-glucosidase 18)
- LOC101266196 (cation-dependent phenylpropanoid and flavonoid 8-O-methyltransferase 1)
- LOC101265690 (caffeoyl-CoA O-methyltransferase)
- Solyc09g010990.3
- LOC101265977 (caffeoyl-CoA O-methyltransferase)
- Solyc08g029160.1
- LOC101261765 (cytochrome P450 98A3)
- LOC101246092 (p-coumaroyl quinate/shikimate 3'-hydroxylase)
- LOC101247036 (NADPH--cytochrome P450 reductase)
- LOC101258179 (laccase-17-like)
- Solyc07g063390.3
- LOC101262063 (cytochrome P450 98A2-like)
- LOC104645804 (beta-glucosidase 18)
- LOC101245862 (beta-glucosidase 18-like)
- LOC101251452 (caffeic acid 3-O-methyltransferase)
- LOC101255272 (beta-glucosidase 46)
- LOC101254287 (caffeoylshikimate esterase)
- CYP84A2 (cytochrome P450 84A2)
- LOC101245661 (laccase-2-like)
- LOC101252978 (membrane steroid-binding protein 2)
- Solyc01g068140.4
- LOC101253032 (caffeoyl-CoA O-methyltransferase 5)
- LOC101248794 (membrane-associated progesterone-binding protein 4)
- LOC101249612 (peroxidase 72)
- LOC101260651 (laccase-4-like)
- LOC104645805 (beta-glucosidase 18)
- LOC101260278 (caffeoyl-CoA O-methyltransferase 6)
- LOC101256271 (shikimate O-hydroxycinnamoyltransferase)
- LOC101244141 (peroxidase 72)
- LOC101246317 (membrane steroid-binding protein 1)
- LOC101252173 (probable caffeoyl-CoA O-methyltransferase At4g26220)
- Solyc10g085090.3
- LOC101247849 (cytochrome P450 98A2-like)
- CCR1 (cinnamoyl-CoA reductase)
- LOC101268099 (peroxidase 9)
- CCR2 (cinnamoyl-CoA reductase)
- LOC101253311 (laccase-4)
- Solyc02g084800.4

Cell wall organisation > callose (12):
- Solyc01g006350.4
- Solyc07g061920.4
- LOC101258056 (callose synthase 10)
- LOC101263837 (callose synthase 3-like)
- LOC101267699 (glucan endo-1,3-beta-glucosidase 3)
- LOC101254331 (callose synthase 2)
- LOC101249281 (callose synthase 7-like)
- LOC101260664 (glucan endo-1,3-beta-glucosidase 11-like)
- Solyc07g053980.3
- LOC101249782 (callose synthase 5)
- LOC101249056 (glucan endo-1,3-beta-glucosidase 11)
- LOC101249601 (callose synthase 11-like)

Cell wall organisation > sporopollenin (13):
LOC101247053, LOC101248092, LOC101250387, LOC101254824, LOC101257313, LOC101260860, LOC101262598, LOC101265072, MYB80, Solyc02g088710.3, Solyc03g118520.4, Solyc04g008420.1, Solyc10g085060.3

Cell wall organisation > cutin and suberin (57):
AAT2, ABCG15, ABCG26, ABCG27, ABCG36, ABCG42, ABCG5, CB5-B, CD1, CYP77A19, CYP77A20, ERF-H3, GPAT6, LOC101244365, LOC101245452, LOC101248404, LOC101249557, LOC101249731, LOC101250126, LOC101251368, LOC101252060, LOC101252220, LOC101254719, LOC101255165, LOC101255874,
LOC101256120, LOC101257641, LOC101257772, LOC101259447, LOC101261457, LOC101262269, LOC101262576, LOC101263046, LOC101263851, LOC101264132, LOC101264266, LOC101264620, LOC101266242, LOC101267033, LOC101267647, LOC101267920, LOC101267934, LOC101268663, Solyc01g009770.3, Solyc01g094700.4, Solyc01g094750.4, Solyc01g095960.4, Solyc01g104200.4, Solyc03g082600.4, Solyc03g083380.4,
Solyc04g011600.4, Solyc05g015490.4, Solyc06g053180.4, Solyc07g006300.4, Solyc11g067170.3, Solyc11g067190.3, Solyc12g009490.3
